Metabolic network seed_Seed224308_1 of Bacillus subtilis (strain 168): one group of reactions.

- Isopentenyl-diphosphate delta3-delta2-isomerase (rxn00830): dimethylallyl diphosphate <=> isopentenyl diphosphate [cytoplasm]. Genes: peg.2291
- N-(5-Phospho-beta-D-ribosyl)anthranilate ketol-isomerase (rxn02508): 1-(2-carboxyphenylamino)-1-deoxy-D-ribulose 5-phosphate <=> N-(5-phospho-beta-D-ribosyl)anthranilate [cytoplasm]. Genes: peg.2269
- N-(5'-Phospho-D-ribosylformimino)-5-amino-1- (5''-phospho-D-ribosyl)-4-imidazolecarboxamide ketol-isomerase (rxn03175): 1-(5-phospho-beta-D-ribosyl)-5-[(5-phospho-beta-D-ribosylamino)methylideneamino]imidazole-4-carboxamide <=> 5-[(5-phospho-1-deoxy-D-ribulos-1-ylimino)methylamino]-1-(5-phospho-beta-D-ribosyl)imidazole-4-carboxamide [cytoplasm]. Genes: peg.3494
- D-arabino-hex-3-ulose-6-phosphate isomerase (rxn03644): beta-D-fructose 6-phosphate <=> D-arabino-hex-3-ulose 6-phosphate [cytoplasm]. Genes: peg.346
- D-Galacturonate aldose-ketose-isomerase (rxn01457): beta-D-galacturonate <=> keto-D-tagaturonate [cytoplasm]. Genes: peg.1231
- L-Rhamnose ketol-isomerase (rxn01761): L-rhamnulose <=> L-rhamnopyranose [cytoplasm]. Genes: peg.3121
- R03966 (rxn02788): (2E,4Z)-2-hydroxyhexa-2,4-dienedioate <=> 4-oxalocrotonate [cytoplasm]. Genes: peg.3760
- D-glucuronate aldose-ketose-isomerase (rxn01080): D-glucuronate + H(+) <=> beta-D-fructuronic acid [cytoplasm]. Genes: peg.1231
- 5-Methylthio-5-deoxy-D-ribose-1-phosphate ketol-isomerase (rxn03057): 5-(methylsulfanyl)-alpha-D-ribose 1-phosphate <=> 5-(methylsulfanyl)-D-ribulose 1-phosphate [cytoplasm]. Genes: peg.1357
- 5-Deoxy-glucuranate isomerase (rxn12146): DKH <=> 5-deoxy-D-glucuronate [cytoplasm]. Genes: peg.3980
- D-ribose-5-phosphate aldose-ketose-isomerase (rxn00777): alpha-D-ribofuranose 5-phosphate <=> D-ribulose 5-phosphate + 2 H(+) [cytoplasm]. Genes: peg.3699
- alpha-D-Glucose 6-phosphate ketol-isomerase (rxn01977): beta-D-glucose 6-phosphate <=> D-glucose 6-phosphate [cytoplasm]. Genes: peg.3138
- beta-D-Glucose 6-phosphate ketol-isomerase (rxn02380): beta-D-glucose 6-phosphate <=> beta-D-fructose 6-phosphate [cytoplasm]. Genes: peg.3138
- D-xylose aldose-ketose-isomerase (rxn01044): D-xylose <=> alpha-D-xylulofuranose [cytoplasm]. Genes: peg.1764
- D-glucose-6-phosphate aldose-ketose-isomerase (rxn00558): beta-D-fructose 6-phosphate <=> D-glucose 6-phosphate [cytoplasm]. Genes: peg.3138
- D-glyceraldehyde-3-phosphate aldose-ketose-isomerase (rxn00747): D-glyceraldehyde 3-phosphate <=> dihydroxyacetone phosphate [cytoplasm]. Genes: peg.3398 or peg.3974
- D-glucose aldose-ketose-isomerase (rxn00223): D-glucose <=> D-fructose [cytoplasm]. Genes: peg.1764
- L-Arabinose aldose-ketose-isomerase (rxn01292): L-arabinose <=> beta-L-ribulofuranose [cytoplasm]. Genes: peg.2883
- D-mannose-6-phosphate aldose-ketose-isomerase (rxn00559): beta-D-fructose 6-phosphate <=> alpha-D-mannose 6-phosphate [cytoplasm]. Genes: peg.1203 or peg.3586 or peg.587

Group: Isomerases: intramolecular oxidoreductases (EC 5.3)
